L-kynurenine degradation in Streptomyces griseoloalbus

Class: Amino-acid degradation. Proteins placed by automatic annotation (unreviewed entries).

Sub-pathway: L-alanine and anthranilate from L-kynurenine
Step 1 of 1: kynureninase (EC 3.7.1.3). Genes: kynU (FHS32_006447, A0A7W8BU41)
  L-kynurenine + H2O = anthranilate + L-alanine + H(+) [RHEA:16813]
  3-hydroxy-L-kynurenine + H2O = 3-hydroxyanthranilate + L-alanine + H(+) [RHEA:25143]
Step 1 of 1: kynureninase (EC 3.7.1.3). Genes: kynU (FHS32_002268, A0A7W8F9M1)
  3-hydroxy-L-kynurenine + H2O = 3-hydroxyanthranilate + L-alanine + H(+) [RHEA:25143]
  L-kynurenine + H2O = anthranilate + L-alanine + H(+) [RHEA:16813]
